MapMan bin: Cell wall organisation > pectin > modification and degradation > polygalacturonase activities > polygalacturonase (QRT3)
Species: Lactuca sativa
Database: MapMan bin assignment (PLAZA 5.0)
Identifier: 21.3.5.1.2
Parent bin: Cell wall organisation > pectin > modification and degradation > polygalacturonase activities

Genes assigned to this bin (3):
- Lsat_1_v5_gn_2_60921
- Lsat_1_v5_gn_2_60941
- Lsat_1_v5_gn_8_117920
